Pathway: Integrin signaling - Echinops telfairi (small Madagascar hedgehog)
KEGG pathway etf04518
Organism: Echinops telfairi (small Madagascar hedgehog) (Eukaryotes > Animals > Mammals > other Eutheria)
Genes are placed on KEGG's reference pathway by orthology. The organism may not use every step.

[Interactions and regulation (reference wiring, genes placed by orthology)]
LAMC3 group (LAMC3, LAMA1, LAMA2, LAMA5, LAMA3, LAMA4, LAMB1, LAMB2, LAMB3, LAMC1, LAMC2, 101657059 [LAMB2]) activates the complex of ITGB1 + ITGA3.
VCAM1 activates the complex of ITGA9 + ITGB1.
FN1 activates the complex of ITGB1 + ITGA5.
FN1 activates the complex of ITGAV + ITGB1.
COL1A1 group (COL1A1, COL1A2, COL2A1, COL4A1, COL4A2, COL4A4, COL4A3, COL4A6, COL4A5, COL6A2, COL6A5, COL6A1, COL6A3, COL9A2, COL9A1, COL9A3, 101655657 [COL6A], 101656273 [COL6A]) activates the complex of ITGB1 + ITGA1.
LAMC3 group activates the complex of ITGB1 + ITGA1.
COL1A1 group activates the complex of ITGA2 + ITGB1.
LAMC3 group activates the complex of ITGA2 + ITGB1.
CHAD activates the complex of ITGA2 + ITGB1.
RELN activates the complex of ITGB1 + ITGA3.
THBS4 group (THBS4, THBS2, COMP, THBS3, THBS1) activates the complex of ITGB1 + ITGA3.
LAMC3 group activates the complex of ITGB1 + ITGA6.
SPP1 activates the complex of ITGA9 + ITGB1.
TNN group (TNN, TNXB, TNC, TNR) activates the complex of ITGA9 + ITGB1.
VCAM1 activates the complex of ITGB1 + ITGA4.
ICAM4 activates the complex of ITGB1 + ITGA4.
MADCAM1 activates the complex of ITGB1 + ITGA4.
CDH1 activates the complex of ITGAE + ITGB7.
ICAM1 group (ICAM1, ICAM2, ICAM3, ICAM4) activates the complex of ITGAL + ITGB2.
C3 activates the complex of ITGAM + ITGB2.
ICAM1/ICAM4 activates the complex of ITGAM + ITGB2.
FGA/FGB/FGG activates the complex of ITGAM + ITGB2.
FN1 activates the complex of ITGA8 + ITGB1.
VTN activates the complex of ITGA8 + ITGB1.
TNN group activates the complex of ITGA8 + ITGB1.
FBN1 activates the complex of ITGB1 + ITGA5.
DSPP activates the complex of ITGB1 + ITGA5.
SPP1 activates the complex of ITGB1 + ITGA5.
THBS4 group activates the complex of ITGB1 + ITGA5.
SPP1 activates the complex of ITGAV + ITGB1.
VTN activates the complex of ITGAV + ITGB1.
VTN activates the complex of ITGAV + ITGB3.
FN1 activates the complex of ITGAV + ITGB3.
VWF activates the complex of ITGAV + ITGB3.
SPP1 activates the complex of ITGAV + ITGB3.
COL1A1 group activates the complex of ITGA10 + ITGB1.
COL1A1 group activates the complex of ITGA11 + ITGB1.
LAMC3 group activates the complex of ITGB1 + ITGA7.
LAMC3 group activates the complex of ITGA6 + ITGB4.
FN1 activates the complex of ITGA4 + ITGB7.
FN1 activates the complex of ITGB1 + ITGA4.
SPP1 activates the complex of ITGB1 + ITGA4.
THBS4 group activates the complex of ITGB1 + ITGA4.
MADCAM1 activates the complex of ITGA4 + ITGB7.
VCAM1 activates the complex of ITGA4 + ITGB7.
C3 activates the complex of 101657313 [ITGAX] + ITGB2.
ICAM1/ICAM4 activates the complex of 101657313 [ITGAX] + ITGB2.
FGA/FGB/FGG activates the complex of 101657313 [ITGAX] + ITGB2.
ICAM3 activates the complex of ITGAD + ITGB2.
VCAM1 activates the complex of ITGAD + ITGB2.
FGA/FGB/FGG activates the complex of ITGAD + ITGB2.
The complex of NPNT + FREM1/FREM2 + FRAS1 activates the complex of ITGA8 + ITGB1.
FN1 activates the complex of ITGA2B + ITGB3.
VWF activates the complex of ITGA2B + ITGB3.
THBS4 group activates the complex of ITGA2B + ITGB3.
FGA/FGB/FGG activates the complex of ITGA2B + ITGB3.
THBS4 group activates the complex of ITGAV + ITGB3.
VTN activates the complex of ITGAV + ITGB5.
IBSP activates the complex of ITGAV + ITGB5.
SPP1 activates the complex of ITGAV + ITGB5.
DMP1 activates the complex of ITGAV + ITGB3.
FGA/FGB/FGG activates the complex of ITGAV + ITGB3.
TGFB1 activates the complex of ITGAV + ITGB5.
SPP1 activates the complex of ITGA4 + ITGB7.
FN1 activates the complex of ITGAD + ITGB2.
VTN activates the complex of ITGA2B + ITGB3.
FN1 activates the complex of ITGB6 + ITGAV.
TNN group activates the complex of ITGB6 + ITGAV.
FN1 activates the complex of ITGB8 + ITGAV.
DSPP activates the complex of ITGB6 + ITGAV.
TGFB1 activates the complex of ITGB6 + ITGAV.
TGFB1 activates the complex of ITGB8 + ITGAV.
CHAD group (LAMC3, CHAD, COL1A1, COL1A2, COL2A1, COL4A1, COL4A2, COL4A4, COL4A3, COL4A6, COL4A5, COL6A2, COL6A5, COL6A1, COL6A3, COL9A2, COL9A1, COL9A3, THBS4, THBS2, COMP, THBS3, FREM1, FREM2, DMP1, DSPP, FBN1, FGA, FGB, FGG, FN1, NPNT, LAMA1, LAMA2, TNN, TNXB, TNC, TNR, IBSP, ICAM1, ICAM2, ICAM3, ICAM4, LAMA5, LAMA3, LAMA4, LAMB1, LAMB2, LAMB3, LAMC1, LAMC2, RELN, SPP1, TGFB1, THBS1, C3, VCAM1, VTN, VWF, FRAS1, MADCAM1, CDH1, 101655657 [COL6A], 101656273 [COL6A], 101657059 [LAMB2]) activates the complex of ITGB1 group (ITGB1, ITGB2, ITGB3, ITGB4, ITGB5, ITGB6, ITGB7, ITGB8) + ITGA11 group (ITGA11, ITGA6, ITGA1, ITGA2, ITGA2B, ITGA3, ITGA4, ITGA5, ITGA7, ITGA9, ITGAD, ITGAE, ITGAL, ITGAM, ITGAV, ITGA10, ITGA8, 101657313 [ITGAX]).
The complex of ITGB1 group + ITGA11 group activates FLNA/FLNB, TLN2/TLN1, VCL, PXN, ACTN1/ACTN4, FERMT2/FERMT1/FERMT3, the complex of PARVB + LIMS1/LIMS2 + ILK, PTK2 and SRC.
PXN activates 101659333 [ACTB_G1].
VCL activates 101659333 [ACTB_G1].
TLN2/TLN1 activates 101659333 [ACTB_G1].
FLNA/FLNB activates 101659333 [ACTB_G1].
The complex of PARVB + LIMS1/LIMS2 + ILK activates 101659333 [ACTB_G1] and ARHGEF6.
ARHGEF6 activates RAC1/RAC2/RAC3 and CDC42/101644037 [CDC42].
CDC42/101644037 [CDC42] indirectly activates 101659333 [ACTB_G1].
RAC1/RAC2/RAC3 indirectly activates 101659333 [ACTB_G1].
ACTN1/ACTN4 activates 101659333 [ACTB_G1].
SRC activates PIK3R1 group (PIK3R1, PIK3R2, PIK3CD, PIK3CA, PIK3CB, 101657368 [PIK3R1_2_3]).
PIK3R1 group indirectly activates AKT2/AKT1/AKT3.
AKT2/AKT1/AKT3 activates MTOR by phosphorylation.
PTK2 activates PIK3R1 group.
ILK inhibits GSK3B by phosphorylation.
ILK activates AKT2/AKT1/AKT3 by phosphorylation.
GSK3B inhibits CTNNB1 by phosphorylation.
CTNNB1 indirectly activates CCND1/CCND2/CCND3.
EGF group (EGF, VEGFC, VEGFD, HGF, IGF1, PDGFA, PDGFB, PGF, PDGFC, PDGFD, VEGFA, VEGFB) activates EGFR group (EGFR, ERBB2, FLT1, FLT4, IGF1R, KDR, MET, PDGFRA, PDGFRB).

[Genes]
PIK3CD (101640675): phosphatidylinositol 4,5-bisphosphate 3-kinase catalytic subunit delta isoform [K00922; EC 2.7.1.153]
PIK3CA (101641853): phosphatidylinositol 4,5-bisphosphate 3-kinase catalytic subunit alpha isoform [K00922; EC 2.7.1.153]
PIK3CB (101654217): phosphatidylinositol 4,5-bisphosphate 3-kinase catalytic subunit beta isoform [K00922; EC 2.7.1.153]
CTNNB1 (101656388): catenin beta-1 [K02105]
PIK3R1 (101655654): phosphatidylinositol 3-kinase regulatory subunit alpha isoform X1 [K02649]
101657368: phosphoinositide-3-kinase regulatory subunit alpha/beta/delta [K02649]
PIK3R2 (101659995): phosphatidylinositol 3-kinase regulatory subunit beta [K02649]
GSK3B (101657537): glycogen synthase kinase-3 beta isoform X1 [K03083; EC 2.7.11.26]
VWF (101651446): von Willebrand factor [K03900]
FGA (101644913): fibrinogen alpha chain [K03903]
FGB (101644590): fibrinogen beta chain [K03904]
FGG (101645226): fibrinogen gamma chain isoform X2 [K03905]
C3 (101661246): complement C3 [K03990]
EGF (101645300): pro-epidermal growth factor [K04357]
PDGFA (101657212): platelet-derived growth factor subunit A [K04359]
EGFR (101652848): epidermal growth factor receptor [K04361; EC 2.7.10.1]
PDGFRA (101663213): platelet-derived growth factor receptor alpha [K04363; EC 2.7.10.1]
RAC1 (101644576): ras-related C3 botulinum toxin substrate 1 [K04392]
101644037: cell division control protein 42 homolog [K04393]
CDC42 (101647533): cell division control protein 42 homolog [K04393]
FLNA (101650939): filamin-A isoform X1 [K04437]
AKT2 (101643102): RAC-beta serine/threonine-protein kinase [K04456; EC 2.7.11.1]
AKT1 (101649881): RAC-alpha serine/threonine-protein kinase [K04456; EC 2.7.11.1]
AKT3 (101655315): RAC-gamma serine/threonine-protein kinase isoform X1 [K04456; EC 2.7.11.1]
CCND1 (101657154): G1/S-specific cyclin-D1 [K04503]
THBS4 (101639732): thrombospondin-4 [K04659]
THBS2 (101660448): thrombospondin-2 isoform X1 [K04659]
COMP (101661187): cartilage oligomeric matrix protein [K04659]
THBS3 (101662616): thrombospondin-3 isoform X1 [K04659]
ERBB2 (101647544): receptor tyrosine-protein kinase erbB-2 [K05083; EC 2.7.10.1]
IGF1R (101643319): insulin-like growth factor 1 receptor [K05087; EC 2.7.10.1]
PDGFRB (101650381): platelet-derived growth factor receptor beta isoform X1 [K05089; EC 2.7.10.1]
FLT1 (101653928): vascular endothelial growth factor receptor 1 [K05096; EC 2.7.10.1]
FLT4 (101648303): vascular endothelial growth factor receptor 3 [K05097; EC 2.7.10.1]
KDR (101643189): vascular endothelial growth factor receptor 2 isoform X1 [K05098; EC 2.7.10.1]
MET (101651069): hepatocyte growth factor receptor [K05099; EC 2.7.10.1]
VEGFA (101655464): vascular endothelial growth factor A [K05448]
VEGFC (101649959): vascular endothelial growth factor C [K05449]
VEGFD (101664676): vascular endothelial growth factor D isoform X1 [K05449]
PDGFC (101647643): platelet-derived growth factor C [K05450]
PDGFD (101654830): platelet-derived growth factor D isoform X1 [K05450]
IGF1 (101644114): insulin-like growth factor I isoform X2 [K05459]
HGF (101659919): hepatocyte growth factor isoform X1 [K05460]
LAMC1 (101650046): laminin subunit gamma-1 [K05635]
LAMB1 (101659204): laminin subunit beta-1 [K05636]
LAMA1 (101644673): laminin subunit alpha-1 [K05637]
LAMA2 (101656678): laminin subunit alpha-2 isoform X1 [K05637]
CDH1 (101662126): cadherin-1 [K05689]
101659333: LOW QUALITY PROTEIN: actin, cytoplasmic 2-like [K05692]
ACTN1 (101641688): alpha-actinin-1 [K05699]
ACTN4 (101649676): alpha-actinin-4 isoform X5 [K05699]
VCL (101645821): vinculin isoform X2 [K05700]
SRC (101640115): proto-oncogene tyrosine-protein kinase Src isoform X1 [K05704; EC 2.7.10.2]
FN1 (101653760): fibronectin [K05717]
ITGAL (101663621): integrin alpha-L [K05718]
ITGB1 (101652501): integrin beta-1 isoform X2 [K05719]
PTK2 (101647889): focal adhesion kinase 1 isoform X12 [K05725; EC 2.7.10.2]
ARHGEF6 (101653287): rho guanine nucleotide exchange factor 6 isoform X1 [K05729]
PXN (101653688): paxillin [K05760]
COL1A1 (101647433): collagen alpha-1(I) chain isoform X1 [K06236]
COL1A2 (101647520): collagen alpha-2(I) chain [K06236]
COL4A1 (101640794): collagen alpha-1(IV) chain [K06237]
COL4A2 (101641415): collagen alpha-2(IV) chain [K06237]
COL4A4 (101643909): collagen alpha-4(IV) chain [K06237]
COL4A3 (101644236): collagen alpha-3(IV) chain [K06237]
COL4A6 (101652633): collagen alpha-6(IV) chain isoform X1 [K06237]
COL4A5 (101653376): collagen alpha-5(IV) chain isoform X3 [K06237]
COL6A2 (101640842): collagen alpha-2(VI) chain [K06238]
101655657: collagen alpha-6(VI) chain [K06238]
COL6A5 (101655976): collagen alpha-5(VI) chain [K06238]
101656273: collagen alpha-4(VI) chain-like [K06238]
COL6A1 (101661038): collagen alpha-1(VI) chain [K06238]
COL6A3 (101663069): collagen alpha-3(VI) chain [K06238]
LAMA5 (101646645): laminin subunit alpha-5 [K06240]
LAMA3 (101656584): LOW QUALITY PROTEIN: laminin subunit alpha-3 [K06240]
LAMA4 (101638457): laminin subunit alpha-4 [K06241]
101657059: laminin subunit beta-2-like [K06243]
LAMB2 (101661367): laminin subunit beta-2 [K06243]
LAMB3 (101651331): laminin subunit beta-3 [K06244]
LAMC2 (101649731): laminin subunit gamma-2 [K06246]
LAMC3 (101658928): laminin subunit gamma-3 [K06247]
CHAD (101645956): chondroadherin [K06248]
RELN (101651758): reelin isoform X1 [K06249; EC 3.4.21.-]
SPP1 (101650745): osteopontin [K06250]
VTN (101658038): vitronectin [K06251]
TNN (101638287): tenascin-N [K06252]
TNXB (101645767): tenascin-X [K06252]
TNC (101646924): tenascin isoform X1 [K06252]
TNR (101664456): tenascin-R [K06252]
IBSP (101656585): bone sialoprotein 2 [K06253]
TLN2 (101649891): talin-2 [K06271]
TLN1 (101655067): talin-1 isoform X3 [K06271]
ILK (101652908): integrin-linked protein kinase isoform X1 [K06272; EC 2.7.11.1]
PARVB (101638980): beta-parvin [K06275]
ITGAM (101657619): integrin alpha-M [K06461]
101657313: integrin alpha-X [K06462]
ITGB2 (101642606): integrin beta-2 [K06464]
ITGA2B (101644908): LOW QUALITY PROTEIN: integrin alpha-IIb [K06476]
ITGA1 (101651763): integrin alpha-1 [K06480]
ITGA2 (101651459): integrin alpha-2 [K06481]
ITGA3 (101648576): LOW QUALITY PROTEIN: integrin alpha-3 [K06482]
ITGA4 (101640152): integrin alpha-4 [K06483]
ITGA5 (101640652): integrin alpha-5 [K06484]
ITGA6 (101663608): integrin alpha-6 [K06485]
ICAM3 (101650516): intercellular adhesion molecule 3 [K06486]
ITGAV (101643277): integrin alpha-V [K06487]
ICAM1 (101651441): intercellular adhesion molecule 1 [K06490]
ITGB3 (101653361): integrin beta-3 [K06493]
ICAM2 (101659317): intercellular adhesion molecule 2 isoform X1 [K06523]
ITGAE (101662305): integrin alpha-E [K06524]
ITGB4 (101660073): integrin beta-4 [K06525]
VCAM1 (101651428): vascular cell adhesion protein 1 [K06527]
ICAM4 (101664414): intercellular adhesion molecule 4 [K06581]
ITGA7 (101639933): integrin alpha-7 isoform X2 [K06583]
ITGA8 (101659770): integrin alpha-8 [K06584]
ITGA9 (101653341): integrin alpha-9 [K06585]
ITGA10 (101654263): integrin alpha-10 [K06586]
ITGA11 (101653494): integrin alpha-11 [K06587]
ITGB5 (101645557): LOW QUALITY PROTEIN: integrin beta-5 [K06588]
ITGB6 (101653236): integrin beta-6 isoform X1 [K06589]
ITGB7 (101660910): integrin beta-7 [K06590]
ITGB8 (101662870): integrin beta-8 [K06591]
ITGAD (101657004): integrin alpha-D [K06594]
MADCAM1 (101658314): mucosal vascular addressin cell adhesion molecule 1 [K06779]
NPNT (101643707): nephronectin [K06824]
FBN1 (101656813): fibrillin 1 [K06825]
MTOR (101664135): serine/threonine-protein kinase mTOR isoform X1 [K07203; EC 2.7.11.1]
RAC2 (101656762): ras-related C3 botulinum toxin substrate 2 [K07860]
RAC3 (101660384): ras-related C3 botulinum toxin substrate 3 [K07861]
COL9A2 (101638906): collagen alpha-2(IX) chain isoform X1 [K08131]
COL9A1 (101649332): collagen alpha-1(IX) chain [K08131]
COL9A3 (101661473): collagen alpha-3(IX) chain [K08131]
CCND2 (101657079): G1/S-specific cyclin-D2 [K10151]
CCND3 (101639447): G1/S-specific cyclin-D3 [K10152]
TGFB1 (101650988): transforming growth factor beta-1 proprotein [K13375]
THBS1 (101656527): thrombospondin-1 isoform X2 [K16857]
VEGFB (101650383): vascular endothelial growth factor B [K16858]
PGF (101654245): placenta growth factor [K16859]
FERMT1 (101648916): fermitin family homolog 1 [K17082]
FERMT2 (101652351): fermitin family homolog 2 isoform X3 [K17083]
FERMT3 (101658193): fermitin family homolog 3 [K17084]
PDGFB (101642424): platelet-derived growth factor subunit B [K17386]
COL2A1 (101654123): collagen alpha-1(II) chain [K19719]
DMP1 (101656058): dentin matrix acidic phosphoprotein 1 [K23328]
LIMS1 (101648861): LIM and senescent cell antigen-like-containing domain protein 1 isoform X2 [K23354]
LIMS2 (101651879): LIM and senescent cell antigen-like-containing domain protein 2 [K23354]
FRAS1 (101660234): extracelluar matrix protein FRAS1 [K23379]
FREM1 (101639326): FRAS1-related extracelluar matrix protein 1/2 [K23380]
FREM2 (101663121): FRAS1-related extracelluar matrix protein 1/2 [K23380]
DSPP (101649488): dentin sialophosphoprotein [K23573]
FLNB (101648458): filamin-B [K27392]
